Path2Models BMID000000141994: Geraniol degradation
Organism: Oceanimonas sp. (strain GK1)
6 reactions and 7 genes.
The model assigns no subsystems; reactions are grouped by the KEGG pathway of their KEGG reaction, so a group may be only a fragment of its pathway. Arrows are two-way because the pipeline did not curate directions.

1. 3-methylcrotonyl-CoA:acetyl-CoA C-acyltransferase, EC 2.3.1.16
   CoA + 5-methyl-3-oxo-4-hexenoyl-CoA ⇌ acetyl-CoA(4-) + 3-methylbut-2-enoyl-CoA  (intracellular)
   Genes: GU3_01850 or GU3_11630

2. 7-methyl-3-oxo-6-octenoyl-CoA:acetyl-CoA C-acyltransferase, EC 2.3.1.-, 2.3.1.16
   CoA + 7-methyl-3-oxooct-6-enoyl-CoA OK ⇌ acetyl-CoA(4-) + 5-methylhex-4-enoyl-CoA  (intracellular)
   Genes: GU3_01850 or GU3_11630

3. R08092, EC 1.3.99.-
   FADH2 + (2E)-5-methylhexa-2,4-dienoyl-CoA ⇌ 5-methylhex-4-enoyl-CoA + FAD  (intracellular)
   Genes: GU3_10975 or GU3_15190

4. 3-hydroxy-5-methylhex-4-enoyl-CoA:NAD+ oxidoreductase, EC 1.1.1.35
   H(+) + NADH(2-) + 5-methyl-3-oxo-4-hexenoyl-CoA ⇌ 3-hydroxy-5-methylhex-4-enoyl-CoA + NAD(+)  (intracellular)
   Genes: GU3_01845 or GU3_11625

5. 3-hydroxy-5-methylhex-4-enoyl-CoA hydro-lyase, EC 4.2.1.-, 4.2.1.17
   H2O + (2E)-5-methylhexa-2,4-dienoyl-CoA ⇌ 3-hydroxy-5-methylhex-4-enoyl-CoA  (intracellular)
   Genes: GU3_01845 or GU3_11625

6. 3-hydroxy-3-(4-methylpent-3-en-1-yl)glutaryl-CoA acetate-lyase (7-methyl-3-oxooct-6-enoyl-CoA-forming), EC 4.1.3.26, 4.1.3.4
   4 H(+) + acetate + 7-methyl-3-oxooct-6-enoyl-CoA OK ⇌ 4 H(+) + 3-hydroxy-3-(4-methylpent-3-en-1-yl)glutaryl-CoA(5-)  (intracellular)
   Genes: GU3_15225

Genes: GU3_01850, GU3_11630, GU3_01845, GU3_11625, GU3_10975, GU3_15190, GU3_15225